nitrate reduction II (assimilatory)

Organism: Oryza sativa japonica Nipponbare
Source: RiceCyc 3.0 (computationally predicted pathway/genome database)

Reactions in order:
1. nitrite + a reduced ferredoxin => ammonia + H2O + an oxidized ferredoxin (EC 1.7.7.-; RXN-1161)
   no enzyme is linked to this step in the database
2. ammonia + L-glutamate + ATP => L-glutamine + ADP + phosphate (EC 6.3.1.2; GLUTAMINESYN-RXN)
   enzyme: glutamate-ammonia ligase, encoded by LOC_Os10g31820.1 (LOC_OS10G31820.1), LOC_Os04g56400.1 (LOC_OS04G56400.1), LOC_Os03g12290.1 (LOC_OS03G12290.1), LOC_Os03g50490.1 (LOC_OS03G50490.1)
   enzyme: unnamed (annotated "GLUTAMINE-SYN2-PWY"), encoded by LOC_Os02g50240.1 (LOC_OS02G50240.1)
3. NO3- + NADH => nitrite + H2O + NAD+ (EC 1.7.1.1; NITRATE-REDUCTASE-(NADH)-RXN)
   no enzyme is linked to this step in the database

Genes (8): LOC_Os10g31820.1, LOC_Os04g56400.1, LOC_Os03g12290.1, LOC_Os03g50490.1, LOC_Os02g50240.1, LOC_Os08g36480.1, LOC_Os02g53130.1, LOC_Os08g36500.1

Identifier: PWY-381
Synonyms: nitrate assimilation
Pathway class: Nitrogen compounds
Expected taxonomic range: Embryophyta
Evidence: computational
